A KEGG organism pathway
Organism: Vreelandella alkaliphila (Prokaryotes > Bacteria > other Gammaproteobacteria > Vreelandella)
The steps and any description are KEGG's general ones. This genome's genes are matched to them by orthology.

Reactions
- 2-Hydroxy-2,4-pentadienoate => 4-Hydroxy-2-oxopentanoate. 2-Hydroxy-2,4-pentadienoate + H2O <=> 4-Hydroxy-2-oxopentanoate (R02601, EC 4.2.1.80). Catalysed by 2-keto-4-pentenoate hydratase: CUU95_03830.
- 4-Hydroxy-2-oxopentanoate => Pyruvate + Acetaldehyde. Acetaldehyde + Pyruvate <=> 4-Hydroxy-2-oxopentanoate (R00750, EC 4.1.3.39). Catalysed by 4-hydroxy 2-oxovalerate aldolase: dmpG (CUU95_03820).
- Acetaldehyde <=> Acetyl-CoA. Acetaldehyde + CoA + NAD+ <=> Acetyl-CoA + NADH + H+ (R00228, EC 1.2.1.10). Catalysed by acetaldehyde dehydrogenase: CUU95_03825.
- 2-Hydroxy-5-methyl-cis,cis-muconic semialdehyde => 2-Hydroxy-5-methyl-cis,cis-muconate. 2-Hydroxy-5-methyl-cis,cis-muconic semialdehyde + NAD+ + H2O <=> 2-Hydroxy-5-methyl-cis,cis-muconate + NADH + H+ (R05353, EC 1.2.1.85). Catalysed by aminomuconate-semialdehyde/2-hydroxymuconate-6-semialdehyde dehydrogenase: CUU95_03835.
- 2-Hydroxy-5-methyl-cis,cis-muconate <=> 2-Oxo-5-methyl-cis-muconate (R05389, EC 5.3.2.6). Catalysed by 4-oxalocrotonate tautomerase: CUU95_01880.
- 2-Oxo-5-methyl-cis-muconate => 2-Hydroxy-cis-hex-2,4-dienoate. 2-Oxo-5-methyl-cis-muconate <=> 2-Hydroxy-cis-hex-2,4-dienoate + CO2 (R05374, EC 4.1.1.77). Catalysed by 2-oxo-3-hexenedioate decarboxylase: CUU95_03815.

The pathway described above: Xylene degradation - Vreelandella alkaliphila
KEGG pathway halk00622
Class: Metabolism > Xenobiotics biodegradation and metabolism
